IMP biosynthesis via de novo pathway in Dendrothele bispora CBS 962.96

Class: Purine metabolism. Proteins placed by automatic annotation (unreviewed entries).

Sub-pathway: 5-amino-1-(5-phospho-D-ribosyl)imidazole from N(2)-formyl-N(1)-(5-phospho-D-ribosyl)glycinamide
Step 1 of 2: phosphoribosylformylglycinamidine synthase (EC 6.3.5.3). Genes: K435DRAFT_968440 (A0A4S8LPI6)
  N(2)-formyl-N(1)-(5-phospho-beta-D-ribosyl)glycinamide + L-glutamine + ATP + H2O = 2-formamido-N(1)-(5-O-phospho-beta-D-ribosyl)acetamidine + L-glutamate + ADP + phosphate + H(+) [RHEA:17129]
Step 2 of 2: phosphoribosylformylglycinamidine cyclo-ligase (EC 6.3.3.1); phosphoribosylamine--glycine ligase (EC 6.3.4.13). Genes: K435DRAFT_911488 (A0A4S8MWA8)
  2-formamido-N(1)-(5-O-phospho-beta-D-ribosyl)acetamidine + ATP = 5-amino-1-(5-phospho-beta-D-ribosyl)imidazole + ADP + phosphate + H(+) [RHEA:23032]
  5-phospho-beta-D-ribosylamine + glycine + ATP = N(1)-(5-phospho-beta-D-ribosyl)glycinamide + ADP + phosphate + H(+) [RHEA:17453]

Sub-pathway: 5-amino-1-(5-phospho-D-ribosyl)imidazole-4-carboxylate from 5-amino-1-(5-phospho-D-ribosyl)imidazole (carboxylase route)
Step 1 of 1: phosphoribosylaminoimidazole carboxylase (EC 4.1.1.21). Genes: K435DRAFT_513239 (A0A4S8KWQ6), K435DRAFT_579768 (A0A4S8KZU5), K435DRAFT_816926 (A0A4S8MNH8)
  5-amino-1-(5-phospho-D-ribosyl)imidazole-4-carboxylate + H(+) = 5-amino-1-(5-phospho-beta-D-ribosyl)imidazole + CO2 [RHEA:10792]

Sub-pathway: 5-amino-1-(5-phospho-D-ribosyl)imidazole-4-carboxamide from 5-amino-1-(5-phospho-D-ribosyl)imidazole-4-carboxylate
Step 2 of 2: adenylosuccinate lyase (EC 4.3.2.2). Genes: K435DRAFT_783776 (A0A4S8L6Y3)
  (2S)-2-[5-amino-1-(5-phospho-beta-D-ribosyl)imidazole-4-carboxamido]succinate = 5-amino-1-(5-phospho-beta-D-ribosyl)imidazole-4-carboxamide + fumarate [RHEA:23920]
  N(6)-(1,2-dicarboxyethyl)-AMP = fumarate + AMP [RHEA:16853]

Sub-pathway: N(1)-(5-phospho-D-ribosyl)glycinamide from 5-phospho-alpha-D-ribose 1-diphosphate
Step 1 of 2: amidophosphoribosyltransferase (EC 2.4.2.14). Genes: K435DRAFT_384955 (A0A4S8LBF4)
  5-phospho-beta-D-ribosylamine + L-glutamate + diphosphate = 5-phospho-alpha-D-ribose 1-diphosphate + L-glutamine + H2O [RHEA:14905]

Not placed at a step:
Other members. Genes: K435DRAFT_879298 (A0A4S8KLH4), K435DRAFT_777093 (A0A4S8M9M9), K435DRAFT_854882 (A0A4S8MDX5)
